# Other types of O-glycan biosynthesis - Jonesia denitrificans
KEGG pathway jde00514
Organism: Jonesia denitrificans (Prokaryotes > Bacteria > Actinomycetota > Jonesia)
Genes are placed on KEGG's reference pathway by orthology. The organism may not use every step.
Class: Metabolism > Glycan biosynthesis and metabolism

Reactions
  Dolichyl phosphate D-mannose + [Protein]-L-serine <=> Dolichyl phosphate + G13027 (R07620, EC 2.4.1.109). Catalysed by dolichyl-phosphate-mannose-protein mannosyltransferase: Jden_1964.
